L-lysine biosynthesis via AAA pathway in Flavobacterium commune

Class: Amino-acid biosynthesis. Proteins placed by automatic annotation (unreviewed entries).

Sub-pathway: L-lysine from L-alpha-aminoadipate (fungal route)
Step 3 of 3: saccharopine dehydrogenase (NAD(+), L-lysine-forming) (EC 1.5.1.7). Genes: BIW12_13020 (A0A1D9PER7)
  L-saccharopine + NAD(+) + H2O = L-lysine + 2-oxoglutarate + NADH + H(+) [RHEA:12440]
